Mitosis

Organism: Galdieria sulphuraria
Source: Plant Reactome R-GSU-9640713; GO: mitotic cell cycle (GO:0000278)

Inferred computationally, by protein orthology, from the curated rice pathway; names of forms and residue numbers follow that pathway's proteins.

Parent pathway: Cell cycle
Contains the pathways:
- S phase

Participating genes (sub-pathways included) (19): Gasu_02880, Gasu_03420, Gasu_04090, Gasu_07680, Gasu_09300, Gasu_13500, Gasu_13810, Gasu_15980, Gasu_18510, Gasu_18650, Gasu_20470, Gasu_24280, Gasu_26090, Gasu_29220, Gasu_35620, Gasu_40950, Gasu_47840, Gasu_58830, Gasu_59480